Urea cycle in Filifactor alocis ATCC 35896
Subsystem of AGORA2 Filifactor alocis ATCC 35896, a genome-scale metabolic model of Filifactor alocis ATCC 35896, version 2.01. It holds 6 reactions and 3 genes.

- Acetyl-CoA + L-glutamate → N-acetyl-L-glutamate(2-) + CoA + H+ in the cytosol. N-acetylglutamate synthase (EC 2.3.1.1), encoded by 546269.5.765_19_1.peg or 546269.5.765_19_1.peg.
- N(2)-acetyl-L-ornithine + H2O ⇌ Acetate + Ornithine in the cytosol. Acetylornithine deacetylase, reversible (EC 3.5.1.14, 3.5.1.16), encoded by 546269.5.763.peg.
- Carbamoyl phosphate + Ornithine ⇌ L-citrulline + H+ + phosphate in the cytosol. ornithine carbamoyltransferase (EC 2.1.3.3), no gene assigned.
- H+ + Ornithine → CO2 + Putrescine in the cytosol. Ornithine Decarboxylase (EC 4.1.1.17), no gene assigned.
- 2-acetamido-5-oxopentanoate + NADP+ + phosphate ⇌ N-acetyl-L-gamma-glutamyl phosphate(3-) + H+ + NADPH in the cytosol. N-acetyl-g-glutamyl-phosphate reductase (EC 1.2.1.38), encoded by 546269.5.764.peg.
- L-Glutamate 5-semialdehyde → 1-Pyrroline-5-carboxylate + H2O + H+ in the cytosol. L-Glutamate 5-Semialdehyde Dehydratase (Spontaneous), no gene assigned.